Organism: Trifolium pratense
Source: MapMan bin assignment (PLAZA 5.0)

Chloroplast-tRNA adenosine deaminase (1):
TPR.G24201

MapMan bin: RNA processing > organelle machinery > RNA modification > A-to-I RNA editing
Identifier: 16.11.3.4
Parent bin: RNA processing > organelle machinery > RNA modification
Child terms with annotated genes: RNA processing > organelle machinery > RNA modification > A-to-I RNA editing > chloroplast-tRNA adenosine deaminase (1)
